ent-kaurene biosynthesis I

Organism: Cucumis melo
Source: MuskmelonCyc enzyme list, placed on PMN pathways by enzyme name (computationally predicted pathway/genome database)

Steps:
1. geranylgeranyl diphosphate => (-)-ent-copalyl diphosphate (EC 5.5.1.13; 5.5.1.13-RXN)
   enzyme: ent-copalyl diphosphate synthase, encoded by MELO3C014392.2
2. (-)-ent-copalyl diphosphate => diphosphate + ent-kaurene (EC 4.2.3.19; 4.2.3.19-RXN)
   enzyme: ent-kaurene synthase, encoded by MELO3C012592.2

Genes (2): MELO3C014392.2, MELO3C012592.2

Identifier: PWY-5032
Pathway class: Gibberellin and Gibberellin Precursor Biosynthesis
Part of: superpathway of gibberellin GA12 biosynthesis
Linked pathways: ent-kaurene -> GA12 biosynthesis
Evidence in the reference record: experimental

Summary (from the reference record of this pathway):
General information: The biosynthesis of ent-kaurene represents the first committed step in the biosynthesis of gibberellins in the terpenoid biosynthesis. As diterpenoids, gibberellins are synthesized from the geranylgeranyl diphosphate (GGPP), which is also an essential precursor in the biosynthesis of several isoprenoids necessary for plant growth and development such as carotenoids, prenyl quinines, chlorophylls and formation of geranygeranylated proteins. GGPP synthase catalyzes the condensation of IPP (originating, in plants, from the plastidic methylerythritol phosphate pathway I) with an allylic prenyl diphosphate FPP to give GGPP. Cyclization of the linear GGPP to the tetracyclic ent-kaurene occurs in two steps; first GGPP is converted to the bicyclic compound ent-copalyl diphosphate by an enzyme called copalyl diphosphate synthase (CPS) which is then converted to ent-kaurene by an ent-kaurene synthase (KS). In Arabidopsis, these enzymes have been shown to be localized in plastids. In the fungi Gibberella fujikuroi and Phaeosphaeria spp. CPS and KS activities reside in the same protein, albeit in separate catalytic sites [PMID 9268298, 10644675, 10803977]. In plants, however, both activities are carried by two separate enzymes. In Arabidopsis CPS transcripts are present in much lower quantities than those of KS transcripts, indicating that CPS may act as a bottle-neck regulator functioning as a branch point in terpenoid biosynthesis, and committing to the synthesis of ent-kaurenoids and GAs.
